Pathway: Tyrosine metabolism - Triplophysa rosa
KEGG pathway tros00350
Organism: Triplophysa rosa (Eukaryotes > Animals > Fishes > Cypriniformes)
Genes are placed on KEGG's reference pathway by orthology. The organism may not use every step.
Class: Metabolism > Amino acid metabolism

## Tyrosine degradation, tyrosine => homogentisate (module M00044, complete in this genome)
1. L-Tyrosine => 3-(4-Hydroxyphenyl)pyruvate. L-Tyrosine + 2-Oxoglutarate <=> 3-(4-Hydroxyphenyl)pyruvate + L-Glutamate (R00734, EC 2.6.1.1, 2.6.1.5). Catalysed by tyrosine aminotransferase: tat (130563217); aspartate aminotransferase, cytoplasmic: got1 (130559666), got1l1 (130568332); aspartate aminotransferase, mitochondrial: got2b (130559128), got2a (130563059). Alternatively: L-Tyrosine + H2O + Oxygen <=> 3-(4-Hydroxyphenyl)pyruvate + Ammonia + Hydrogen peroxide (R00729, EC 1.4.3.2). Catalysed by L-amino-acid oxidase: il4i1 (130564943).
2. 3-(4-Hydroxyphenyl)pyruvate => Homogentisate. 3-(4-Hydroxyphenyl)pyruvate + Oxygen <=> Homogentisate + CO2 (R02521, EC 1.13.11.27). Catalysed by 4-hydroxyphenylpyruvate dioxygenase: hpdb (130568343), hpda (130570591).
3. Homogentisate => 4-Maleylacetoacetate. Homogentisate + Oxygen <=> 4-Maleylacetoacetate (R02519, EC 1.13.11.5). Catalysed by homogentisate 1,2-dioxygenase: hgd (130547129).
4. 4-Maleylacetoacetate <=> 4-Fumarylacetoacetate (R03181, EC 5.2.1.2). Catalysed by maleylacetoacetate isomerase: gstz1 (130560268).
5. 4-Fumarylacetoacetate => Acetoacetate + Fumarate. Acetoacetate + Fumarate <=> 4-Fumarylacetoacetate + H2O (R01364, EC 3.7.1.2). Catalysed by fumarylacetoacetase: fah (130557195).

## Thyroid hormone biosynthesis, tyrosine => triiodothyronine/thyroxine (module M00043, complete in this genome)
1. L-Tyrosine => 3-Iodo-L-tyrosine. Hydroiodic acid + 3-Iodo-L-tyrosine <=> Iodine + L-Tyrosine (R03539, EC 1.11.1.8). Catalysed by thyroid peroxidase: epx (130550078), 130559836, 130560167.
2. 3-Iodo-L-tyrosine => 3,5-Diiodo-L-tyrosine. Hydroiodic acid + 3,5-Diiodo-L-tyrosine <=> 3-Iodo-L-tyrosine + Iodine (R03973, EC 1.11.1.8). Catalysed by thyroid peroxidase: epx, 130559836, 130560167.
3. 3,5-Diiodo-L-tyrosine => Triiodothyronine. 3-Iodo-L-tyrosine + 3,5-Diiodo-L-tyrosine + Hydrogen peroxide <=> Triiodothyronine + Dehydroalanine + 2 H2O (R03953, EC 1.11.1.8). Catalysed by thyroid peroxidase: epx, 130559836, 130560167.
4. From the product of step 2: 3,5-Diiodo-L-tyrosine => Thyroxine. 2 3,5-Diiodo-L-tyrosine + Hydrogen peroxide <=> Thyroxine + Dehydroalanine + 2 H2O (R03208, EC 1.11.1.8). Catalysed by thyroid peroxidase: epx, 130559836, 130560167.

## Catecholamine biosynthesis, tyrosine => dopamine => noradrenaline => adrenaline (module M00042, complete in this genome)
1. L-Tyrosine => 3,4-Dihydroxy-L-phenylalanine. L-Tyrosine + Oxygen <=> 3,4-Dihydroxy-L-phenylalanine + H2O (R00731, EC 1.14.18.1). Catalysed by tyrosinase: tyr (130564732). Alternatively: Tetrahydrobiopterin + L-Tyrosine + Oxygen <=> 3,4-Dihydroxy-L-phenylalanine + Dihydrobiopterin + H2O (R01815, EC 1.14.16.2). Catalysed by tyrosine 3-monooxygenase: th2 (130548155), th (130551496).
2. 3,4-Dihydroxy-L-phenylalanine => Dopamine. 3,4-Dihydroxy-L-phenylalanine <=> Dopamine + CO2 (R02080, EC 4.1.1.28). Catalysed by aromatic-L-amino-acid/L-tryptophan decarboxylase: ddc (130558637).
3. Dopamine => L-Noradrenaline. Dopamine + 2 Ascorbate + Oxygen <=> L-Noradrenaline + 2 Monodehydroascorbate + H2O (R02535, EC 1.14.17.1). Catalysed by dopamine beta-monooxygenase: dbh (130546436).
4. L-Noradrenaline => L-Adrenaline. Reaction R02533. No gene is listed for this step.

## Further reactions
- 3,4-Dihydroxyphenylacetaldehyde => 3,4-Dihydroxyphenylacetate. 3,4-Dihydroxyphenylacetaldehyde + NAD+ + H2O <=> 3,4-Dihydroxyphenylacetate + NADH + H+ (R03300, EC 1.2.1.5). Catalysed by aldehyde dehydrogenase (NAD(P)+): aldh3b1 (130561200).
- 3,4-Dihydroxyphenylacetate => Homovanillate. S-Adenosyl-L-methionine + 3,4-Dihydroxyphenylacetate <=> S-Adenosyl-L-homocysteine + Homovanillate (R03304, EC 2.1.1.6). Catalysed by catechol O-methyltransferase: tomt (130565266), comta (130567683).
- 3,4-Dihydroxyphenylacetaldehyde => 3,4-Dihydroxyphenylacetate. 3,4-Dihydroxyphenylacetaldehyde + NADP+ + H2O <=> 3,4-Dihydroxyphenylacetate + NADPH + H+ (R03302, EC 1.2.1.5). Catalysed by aldehyde dehydrogenase (NAD(P)+): aldh3b1.
- L-Dopachrome <=> 5,6-Dihydroxyindole-2-carboxylate (R03673, EC 5.3.3.12). Catalysed by dopachrome tautomerase: dct (130556041).
- 5,6-Dihydroxyindole-2-carboxylate => 5,6-Indolequinone-2-carboxylic acid. 2 5,6-Dihydroxyindole-2-carboxylate + Oxygen <=> 2 5,6-Indolequinone-2-carboxylic acid + 2 H2O (R08965, EC 1.14.18.-). Catalysed by tyrosinase-related protein 1: tyrp1b (130552702), tyrp1a (130555301).
- 5,6-Dihydroxyindole => Indole-5,6-quinone. 2 5,6-Dihydroxyindole + Oxygen <=> 2 Indole-5,6-quinone + 2 H2O (R04884, EC 1.14.18.1). Catalysed by tyrosinase: tyr.
- L-Tyrosine => Tyramine. L-Tyrosine <=> Tyramine + CO2 (R00736, EC 4.1.1.28). Catalysed by aromatic-L-amino-acid/L-tryptophan decarboxylase: ddc.
- Tyramine => 4-Hydroxyphenylacetaldehyde. Tyramine + H2O + Oxygen <=> 4-Hydroxyphenylacetaldehyde + Ammonia + Hydrogen peroxide (R02382, EC 1.4.3.21, 1.4.3.4). Catalysed by monoamine oxidase: si:ch211-127i16.2 (130545636), maoa (130555952); primary-amine oxidase: aoc2 (130561519).
- 4-Hydroxyphenylacetaldehyde <=> 4-Hydroxyphenylacetate. 4-Hydroxyphenylacetaldehyde + NAD+ + H2O <=> 4-Hydroxyphenylacetate + NADH + H+ (R02695, EC 1.2.1.5). Catalysed by aldehyde dehydrogenase (NAD(P)+): aldh3b1.
- 3-Fumarylpyruvate => Pyruvate + Fumarate. 3-Fumarylpyruvate + H2O <=> Fumarate + Pyruvate (R01085, EC 3.7.1.5). Catalysed by acylpyruvate hydrolase: fahd1 (130561837).
- Gentisate aldehyde => 2,5-Dihydroxybenzoate. 2,5-Dihydroxybenzoate + Hydrogen peroxide <=> Gentisate aldehyde + Oxygen + H2O (R02657, EC 1.2.3.1). Catalysed by aldehyde oxidase: aox6 (130548333), aox5 (130548334).
- 4-Hydroxyphenylacetaldehyde <=> 4-Hydroxyphenylacetate. 4-Hydroxyphenylacetaldehyde + NADP+ + H2O <=> 4-Hydroxyphenylacetate + NADPH + H+ (R02697, EC 1.2.1.5). Catalysed by aldehyde dehydrogenase (NAD(P)+): aldh3b1.
- L-Tyrosine => Dopaquinone. 3,4-Dihydroxy-L-phenylalanine + L-Tyrosine + Oxygen <=> Dopaquinone + 3,4-Dihydroxy-L-phenylalanine + H2O (R02078, EC 1.14.18.1). Catalysed by tyrosinase: tyr.
- 3-(4-Hydroxyphenyl)pyruvate <=> 2-Hydroxy-3-(4-hydroxyphenyl)propenoate (R03342, EC 5.3.2.1). Catalysed by phenylpyruvate tautomerase: mif (130563963).
- Dopamine => 3,4-Dihydroxyphenylacetaldehyde. Dopamine + H2O + Oxygen <=> 3,4-Dihydroxyphenylacetaldehyde + Ammonia + Hydrogen peroxide (R04300, EC 1.4.3.21, 1.4.3.4). Catalysed by monoamine oxidase: si:ch211-127i16.2, maoa; primary-amine oxidase: aoc2.
- Dopamine => 3-Methoxytyramine. S-Adenosyl-L-methionine + Dopamine <=> S-Adenosyl-L-homocysteine + 3-Methoxytyramine (R04301, EC 2.1.1.6). Catalysed by catechol O-methyltransferase: tomt, comta.
- 3-Methoxytyramine => 3-Methoxy-4-hydroxyphenylacetaldehyde. 3-Methoxytyramine + H2O + Oxygen <=> 3-Methoxy-4-hydroxyphenylacetaldehyde + Hydrogen peroxide + Ammonia (R04890, EC 1.4.3.4). Catalysed by monoamine oxidase: si:ch211-127i16.2, maoa.
- 3-Methoxy-4-hydroxyphenylacetaldehyde => Homovanillate. 3-Methoxy-4-hydroxyphenylacetaldehyde + NAD+ + H2O <=> Homovanillate + NADH + H+ (R04888, EC 1.2.1.5). Catalysed by aldehyde dehydrogenase (NAD(P)+): aldh3b1.
- 3-Methoxy-4-hydroxyphenylacetaldehyde => Homovanillate. 3-Methoxy-4-hydroxyphenylacetaldehyde + NADP+ + H2O <=> Homovanillate + NADPH + H+ (R04889, EC 1.2.1.5). Catalysed by aldehyde dehydrogenase (NAD(P)+): aldh3b1.
- L-Noradrenaline => 3,4-Dihydroxymandelaldehyde. L-Noradrenaline + H2O + Oxygen <=> 3,4-Dihydroxymandelaldehyde + Ammonia + Hydrogen peroxide (R02532, EC 1.4.3.4). Catalysed by monoamine oxidase: si:ch211-127i16.2, maoa.
- 3,4-Dihydroxymandelaldehyde <=> 3,4-Dihydroxymandelate. 3,4-Dihydroxymandelaldehyde + NAD+ + H2O <=> 3,4-Dihydroxymandelate + NADH + H+ (R04882, EC 1.2.1.5). Catalysed by aldehyde dehydrogenase (NAD(P)+): aldh3b1.
- 3,4-Dihydroxymandelate <=> 3-Methoxy-4-hydroxymandelate. S-Adenosyl-L-methionine + 3,4-Dihydroxymandelate <=> S-Adenosyl-L-homocysteine + 3-Methoxy-4-hydroxymandelate (R04887, EC 2.1.1.6). Catalysed by catechol O-methyltransferase: tomt, comta.
- 3,4-Dihydroxymandelaldehyde <=> 3,4-Dihydroxymandelate. 3,4-Dihydroxymandelaldehyde + NADP+ + H2O <=> 3,4-Dihydroxymandelate + NADPH + H+ (R04883, EC 1.2.1.5). Catalysed by aldehyde dehydrogenase (NAD(P)+): aldh3b1.
- L-Noradrenaline => L-Normetanephrine. S-Adenosyl-L-methionine + L-Noradrenaline <=> S-Adenosyl-L-homocysteine + L-Normetanephrine (R02534, EC 2.1.1.6). Catalysed by catechol O-methyltransferase: tomt, comta.
- L-Normetanephrine => 3-Methoxy-4-hydroxyphenylglycolaldehyde. L-Normetanephrine + H2O + Oxygen <=> 3-Methoxy-4-hydroxyphenylglycolaldehyde + Ammonia + Hydrogen peroxide (R04893, EC 1.4.3.4). Catalysed by monoamine oxidase: si:ch211-127i16.2, maoa.
- 3-Methoxy-4-hydroxyphenylglycolaldehyde => 3-Methoxy-4-hydroxymandelate. 3-Methoxy-4-hydroxyphenylglycolaldehyde + NAD+ + H2O <=> 3-Methoxy-4-hydroxymandelate + NADH + H+ (R04891, EC 1.2.1.5). Catalysed by aldehyde dehydrogenase (NAD(P)+): aldh3b1.
- 3-Methoxy-4-hydroxyphenylglycolaldehyde => 3-Methoxy-4-hydroxymandelate. 3-Methoxy-4-hydroxyphenylglycolaldehyde + NADP+ + H2O <=> 3-Methoxy-4-hydroxymandelate + NADPH + H+ (R04892, EC 1.2.1.5). Catalysed by aldehyde dehydrogenase (NAD(P)+): aldh3b1.
- L-Adrenaline => 3,4-Dihydroxymandelaldehyde. L-Adrenaline + H2O + Oxygen <=> 3,4-Dihydroxymandelaldehyde + Methylamine + Hydrogen peroxide (R02919, EC 1.4.3.4). Catalysed by monoamine oxidase: si:ch211-127i16.2, maoa.
- L-Adrenaline => L-Metanephrine. S-Adenosyl-L-methionine + L-Adrenaline <=> S-Adenosyl-L-homocysteine + L-Metanephrine (R02920, EC 2.1.1.6). Catalysed by catechol O-methyltransferase: tomt, comta.
- L-Metanephrine => 3-Methoxy-4-hydroxyphenylglycolaldehyde. L-Metanephrine + H2O + Oxygen <=> 3-Methoxy-4-hydroxyphenylglycolaldehyde + Hydrogen peroxide + Methylamine (R04894, EC 1.4.3.4). Catalysed by monoamine oxidase: si:ch211-127i16.2, maoa.
- 3,4-Dihydroxyphenylethyleneglycol <=> 3,4-Dihydroxymandelaldehyde. 3,4-Dihydroxyphenylethyleneglycol + NAD+ <=> 3,4-Dihydroxymandelaldehyde + NADH + H+ (R04880, EC 1.1.1.1). Catalysed by S-(hydroxymethyl)glutathione dehydrogenase / alcohol dehydrogenase: 130559013, adh5 (130563927), 130563971, 130563972.
- 3,4-Dihydroxyphenylethyleneglycol => 3-Methoxy-4-hydroxyphenylethyleneglycol. S-Adenosyl-L-methionine + 3,4-Dihydroxyphenylethyleneglycol <=> S-Adenosyl-L-homocysteine + 3-Methoxy-4-hydroxyphenylethyleneglycol (R04881, EC 2.1.1.6). Catalysed by catechol O-methyltransferase: tomt, comta.

## Modules complete in this genome
- Thyroid hormone biosynthesis, tyrosine => triiodothyronine/thyroxine (M00043)
- Catecholamine biosynthesis, tyrosine => dopamine => noradrenaline => adrenaline (M00042)
- Tyrosine degradation, tyrosine => homogentisate (M00044)
